Pectobacterium quasiaquaticum A477-S1-J17

Carbohydrate-active enzymes of this genome, by CAZy family (locus or protein name [GenBank protein]).
Taxonomy ID: 2774015
Lineage: cellular organisms; Bacteria; Pseudomonadati; Pseudomonadota; Gammaproteobacteria; Enterobacterales; Pectobacteriaceae; Pectobacterium
Glycoside Hydrolases (GH) in 48 proteins; GlycosylTransferases (GT) in 28 proteins; Polysaccharide Lyases (PL) in 13 proteins; Carbohydrate Esterases (CE) in 4 proteins; Carbohydrate-Binding Modules (CBM) in 11 proteins

GH1 (9): IG609_011920 (AscB) [URG47539.1]; IG609_010540 [URG47290.1]; IG609_000145 [URG49070.1]; IG609_016235 [URG48307.1]; IG609_016435 [URG48339.1]; IG609_002805 (AscB) [URG49527.1]; IG609_013040 [URG47739.1]; IG609_000055 [URG49054.1]; IG609_013400 [URG47805.1]
GH2 (1): IG609_013345 [URG47795.1]
GH3 (2): IG609_012135 (NagZ) [URG47579.1]; IG609_012580 (BglX) [URG47660.1]
GH4 (1): IG609_005610 [URG50009.1]
GH5+CBM3 (1): IG609_011040 [URG47379.1]
GH23 (4): IG609_017345 (SltY) [URG48507.1]; IG609_015635 (MltC) [URG48203.1]; IG609_012525 [URG47650.1]; IG609_005450 (MltF) [URG49978.1]
GH23+CBM50+CBM50 (1): IG609_005020 (MltD) [URG49907.1]
GH24 (2): IG609_008970 [URG50608.1]; IG609_003015 [URG49566.1]
GH28 (3): IG609_006165 [URG50109.1]; IG609_014650 [URG48025.1]; IG609_003965 [URG49739.1]
GH31 (1): IG609_011090 [URG47389.1]
GH32 (1): IG609_002050 [URG49397.1]
GH33 (1): IG609_016735 [URG48397.1]
GH36 (1): IG609_003280 [URG49613.1]
GH38 (1): IG609_016685 [URG48387.1]
GH42 (1): IG609_005885 [URG50060.1]
GH43+CBM91 (2): IG609_003585 [URG49669.1]; IG609_017085 [URG48458.1]
GH53 (1): IG609_005890 [URG50061.1]
GH53+CBM13 (1): IG609_016250 [URG48309.1]
GH73 (1): IG609_007530 (FlgJ) [URG50346.1]
GH77 (1): IG609_018655 (MalQ) [URG48732.1]
GH102 (1): IG609_015490 (MltA) [URG48180.1]
GH103 (1): IG609_015125 (MltB) [URG48113.1]
GH104 (1): IG609_009075 [URG50628.1]
GH105 (2): IG609_003940 [URG49734.1]; IG609_016620 [URG48375.1]
GH186 (1): IG609_012305 [URG47611.1]
GHnc (2): IG609_011535 [URG47466.1]; IG609_012185 (MltG) [URG47588.1]
GT2 (2): IG609_012300 (MdoH) [URG47610.1]; IG609_013600 [URG47840.1]
GT4 (3): IG609_019390 (WaaB) [URG48868.1]; IG609_013595 [URG47839.1]; IG609_019380 [URG48866.1]
GT5 (1): IG609_018690 (GlgA) [URG48738.1]
GT8 (2): IG609_019395 (WaaO) [URG48869.1]; IG609_019400 [URG48870.1]
GT9 (4): IG609_019375 (RfaQ) [URG48865.1]; IG609_019350 (RfaF) [URG48861.1]; IG609_019430 [URG48875.1]; IG609_019355 (RfaC) [URG48862.1]
GT19 (1): IG609_015290 (LpxB) [URG48141.1]
GT26 (1): IG609_018930 (RffM) [URG48781.1]
GT28 (1): IG609_016945 (MurG) [URG48432.1]
GT30 (1): IG609_019420 (WaaA) [URG48874.1]
GT35 (2): IG609_018685 (GlgP) [URG51068.1]; IG609_018660 (MalP) [URG48733.1]
GT41 (1): IG609_007635 [URG50365.1]
GT51 (3): IG609_018405 (MrcA) [URG48689.1]; IG609_005165 (MrcB) [URG49931.1]; IG609_001820 (MtgA) [URG49356.1]
GT56 (1): IG609_018940 [URG48783.1]
GT84+GH189+GH94 (1): IG609_007380 [URG50316.1]
GT119 (2): IG609_016950 (FtsW) [URG48433.1]; IG609_014345 (MrdB) [URG47969.1]
GT120 (1): IG609_018935 (WzyE) [URG48782.1]
GT121 (1): IG609_019360 [URG51073.1]
PL1 (4): IG609_006160 [URG50108.1]; IG609_018260 [URG48664.1]; IG609_018255 [URG48663.1]; IG609_018265 [URG48665.1]
PL2 (2): IG609_009430 [URG50693.1]; IG609_010690 [URG47315.1]
PL3 (1): IG609_015085 [URG48105.1]
PL4 (1): IG609_003505 [URG49654.1]
PL9 (2): IG609_008480 [URG50519.1]; IG609_020225 [URG49013.1]
PL22 (1): IG609_009310 [URG50671.1]
PL26 (1): IG609_000610 [URG49152.1]
PL38 (1): IG609_001825 [URG49357.1]
CE8 (1): IG609_005480 [URG49983.1]
CE9 (1): IG609_014185 (NagA) [URG51011.1]
CE11 (1): IG609_016915 (LpxC) [URG51046.1]
CE12 (1): IG609_005485 [URG49984.1]
CBM32 (1): IG609_003160 [URG49593.1]
CBM48+GH13 (2): IG609_018705 (GlgB) [URG48741.1]; IG609_018700 (GlgX) [URG48740.1]
CBM50 (1): IG609_004060 (NlpD) [URG49757.1]
CBM50+CBM50 (1): IG609_017580 (AmiB) [URG48551.1]
CBM63 (1): IG609_010345 [URG50859.1]